A KEGG organism pathway
Organism: Kosmotoga pacifica (Prokaryotes > Bacteria > Thermotogota > Kosmotoga)
Projected from a reference pathway through KEGG orthologs, so not all of it need apply to this organism.

Reactions
  3-Methyl-2-oxobutanoic acid => L-Valine. L-Valine + 2-Oxoglutarate <=> 3-Methyl-2-oxobutanoic acid + L-Glutamate (R01214, EC 2.6.1.42). Catalysed by branched-chain amino acid aminotransferase: IX53_10155.
  (S)-3-Methyl-2-oxopentanoic acid => L-Isoleucine. L-Isoleucine + 2-Oxoglutarate <=> (S)-3-Methyl-2-oxopentanoic acid + L-Glutamate (R02199, EC 2.6.1.42). Catalysed by branched-chain amino acid aminotransferase: IX53_10155.
  (R)-2-Methylmalate => 2-Methylmaleate. (R)-2-Methylmalate <=> 2-Methylmaleate + H2O (R03896, EC 4.2.1.35). Catalysed by 3-isopropylmalate/(R)-2-methylmalate dehydratase large subunit: IX53_01215; 3-isopropylmalate/(R)-2-methylmalate dehydratase small subunit: IX53_01220.
  2-Methylmaleate => D-erythro-3-Methylmalate. 2-Methylmaleate + H2O <=> D-erythro-3-Methylmalate (R03898, EC 4.2.1.35). Catalysed by 3-isopropylmalate/(R)-2-methylmalate dehydratase large subunit: IX53_01215; 3-isopropylmalate/(R)-2-methylmalate dehydratase small subunit: IX53_01220.
  alpha-Isopropylmalate <=> 2-Isopropylmaleate. alpha-Isopropylmalate <=> 2-Isopropylmaleate + H2O (R03968, EC 4.2.1.33). Catalysed by 3-isopropylmalate/(R)-2-methylmalate dehydratase large subunit: IX53_01215; 3-isopropylmalate/(R)-2-methylmalate dehydratase small subunit: IX53_01220.
  (2R,3S)-3-Isopropylmalate <=> 2-Isopropylmaleate. (2R,3S)-3-Isopropylmalate <=> 2-Isopropylmaleate + H2O (R04001, EC 4.2.1.33). Catalysed by 3-isopropylmalate/(R)-2-methylmalate dehydratase large subunit: IX53_01215; 3-isopropylmalate/(R)-2-methylmalate dehydratase small subunit: IX53_01220.
  L-Leucine <=> 4-Methyl-2-oxopentanoate. L-Leucine + 2-Oxoglutarate <=> 4-Methyl-2-oxopentanoate + L-Glutamate (R01090, EC 2.6.1.42). Catalysed by branched-chain amino acid aminotransferase: IX53_10155.

Name of this pathway: Valine, leucine and isoleucine biosynthesis - Kosmotoga pacifica
KEGG pathway kpf00290
Class: Metabolism > Amino acid metabolism
